EMBL GEMs Solitalea canadensis DSM 3403: NAD Metabolism
Organism: Solitalea canadensis DSM 3403
7 reactions and 5 genes.
The model file names no subsystems; reactions are grouped by the subsystem or pathway that their identifiers have in BiGG, VMH, KEGG or MetaCyc, so a group may be only a fragment of its pathway.

- ATP + Deamino-NAD+ + L-Glutamine + H2O -> AMP + L-Glutamate + H+ + NAD+ + Diphosphate in the cytosol. Nicotinate-mononucleotide adenylyltransferase (EC 6.3.5.1), encoded by WP_014681518.1.
- ATP + Nicotinate D-ribonucleoside -> ADP + H+ + Nicotinate D-ribonucleotide in the cytosol. Nicotinate D-ribonucleotide synthase (ATP) (EC 2.7.1.173), encoded by WP_014680927.1.
- H2O + Nicotinate D-ribonucleotide -> Phosphate + Nicotinate D-ribonucleoside in the cytosol. 5'-nucleotidase (EC 3.1.3.5), encoded by WP_014681121.1.
- H2O + NMN -> Phosphate + N Ribosylnicotinamide C11H15N2O5 in the cytosol. Nicotinamide ribonucleotide phosphohydrolase (EC 3.1.3.5), encoded by WP_014680927.1 or WP_014681121.1.
- Phosphate + N Ribosylnicotinamide C11H15N2O5 <-> H+ + Nicotinamide + Alpha-D-Ribose 1-phosphate in the cytosol. Purine nucleoside phosphorylase (EC 2.4.2.1), encoded by WP_014681218.1.
- H+ + Nicotinamide + 5-Phospho-alpha-D-ribose 1-diphosphate -> NMN + Diphosphate in the cytosol. NMN synthetase (EC 2.4.2.12), encoded by WP_014682330.1.
- H+ + Nicotinate + Alpha-D-Ribose 1-phosphate -> Phosphate + Nicotinate D-ribonucleoside in the cytosol. Nucleotide phosphatase (EC 2.4.2.1), encoded by WP_014681218.1.